Pathway: Folate transport and metabolism - Streptomyces luomodiensis
KEGG pathway sluo04981
Organism: Streptomyces luomodiensis (Prokaryotes > Bacteria > Actinomycetota > Streptomyces)
The steps and any description are KEGG's general ones. This genome's genes are matched to them by orthology.
Class: Organismal Systems > Digestive system

Genes
* PS467_25350: 5-formyltetrahydrofolate cyclo-ligase [K01934; EC 6.3.3.2]
* PS467_18350: serine hydroxymethyltransferase [K00600; EC 2.1.2.1]
* PS467_28030: serine hydroxymethyltransferase [K00600; EC 2.1.2.1]
* PS467_28710: serine hydroxymethyltransferase [K00600; EC 2.1.2.1]
* mmuM (PS467_30590): (GenBank) homocysteine S-methyltransferase [K00547; EC 2.1.1.10]
* metH (PS467_09810): (GenBank) methionine synthase [K00548; EC 2.1.1.13]
